MapMan bin: Protein homeostasis > autophagy > phagophore expansion > ATG12-ATG5-ATG16 conjugation system > regulatory factor (ATG5)
Species: Zostera marina
Database: MapMan bin assignment (PLAZA 5.0)
Identifier: 19.3.3.3.2
Parent bin: Protein homeostasis > autophagy > phagophore expansion > ATG12-ATG5-ATG16 conjugation system

Genes assigned to this bin (1):
- Zosma03g27880
